Organism: Hordeum vulgare
Source: MapMan bin assignment (PLAZA 5.0)

Genes assigned to this bin (2):
- Horvu_MOREX_5H01G150600
- Horvu_MOREX_5H01G259700

MapMan bin: Protein homeostasis > ubiquitin-proteasome system > ubiquitin-fold protein conjugation > Cullin-based ubiquitylation complexes > SKP1-CUL1-FBX (SCF) E3 ubiquitin ligase complexes > F-BOX substrate adaptor activities > substrate adaptor (RAE-like)
Identifier: 19.2.2.8.1.4.4
Parent bin: Protein homeostasis > ubiquitin-proteasome system > ubiquitin-fold protein conjugation > Cullin-based ubiquitylation complexes > SKP1-CUL1-FBX (SCF) E3 ubiquitin ligase complexes > F-BOX substrate adaptor activities
